A KEGG organism pathway
Organism: Quillaja saponaria (soapbark tree) (Eukaryotes > Plants > Eudicots > Quillaja family)
Projected from a reference pathway through KEGG orthologs, so not all of it need apply to this organism.

Reaction sequence 1:
Step 1: alpha-D-Glucose => alpha-D-Glucose 6-phosphate. ATP + alpha-D-Glucose <=> ADP + alpha-D-Glucose 6-phosphate (R01786, EC 2.7.1.1). Catalysed by hexokinase: O6P43_033962, O6P43_007861, O6P43_018221, O6P43_027709, O6P43_018678, O6P43_020254, O6P43_003961.
Step 2: alpha-D-Glucose 6-phosphate <=> D-Fructose 6-phosphate (R13199, EC 5.3.1.9). Catalysed by glucose-6-phosphate isomerase: O6P43_018824, O6P43_015372.
Step 3: D-Fructose 6-phosphate => D-Fructose 1,6-bisphosphate. ATP + D-Fructose 6-phosphate <=> ADP + D-Fructose 1,6-bisphosphate (R00756, EC 2.7.1.11). Catalysed by 6-phosphofructokinase 1: O6P43_007840, O6P43_018228, O6P43_027697, O6P43_012068, O6P43_019501, O6P43_003938, O6P43_004848, O6P43_033225.
Step 4: D-Fructose 1,6-bisphosphate <=> Glycerone phosphate + D-Glyceraldehyde 3-phosphate (R01068, EC 4.1.2.13). Catalysed by fructose-bisphosphate aldolase, class I: O6P43_025814, O6P43_009524, O6P43_009525, O6P43_000432, O6P43_002040, O6P43_011539, O6P43_013498, O6P43_021351, O6P43_005890, O6P43_032675.
Step 5: Glycerone phosphate <=> D-Glyceraldehyde 3-phosphate. D-Glyceraldehyde 3-phosphate <=> Glycerone phosphate (R01015, EC 5.3.1.1). Catalysed by triosephosphate isomerase (TIM): O6P43_009328, O6P43_028228, O6P43_028229, O6P43_011499, O6P43_005670.
Step 6: D-Glyceraldehyde 3-phosphate <=> 3-Phospho-D-glyceroyl phosphate. D-Glyceraldehyde 3-phosphate + Orthophosphate + NAD+ <=> 3-Phospho-D-glyceroyl phosphate + NADH + H+ (R01061, EC 1.2.1.12). Catalysed by glyceraldehyde 3-phosphate dehydrogenase (phosphorylating): O6P43_023891, O6P43_008845, O6P43_001239, O6P43_029389, O6P43_030561, O6P43_030757, O6P43_004769, O6P43_022584.
Step 7: 3-Phospho-D-glyceroyl phosphate <=> 3-Phospho-D-glycerate. ATP + 3-Phospho-D-glycerate <=> ADP + 3-Phospho-D-glyceroyl phosphate (R01512, EC 2.7.2.3). Catalysed by phosphoglycerate kinase: O6P43_001233, O6P43_001234, O6P43_010267, O6P43_029384.
Step 8: 3-Phospho-D-glycerate <=> 2-Phospho-D-glycerate. 2-Phospho-D-glycerate <=> 3-Phospho-D-glycerate (R01518, EC 5.4.2.11, 5.4.2.12). Catalysed by 2,3-bisphosphoglycerate-dependent phosphoglycerate mutase: O6P43_019674, O6P43_030447, O6P43_015278; 2,3-bisphosphoglycerate-independent phosphoglycerate mutase: O6P43_001699, O6P43_030203; 2,3-bisphosphoglycerate-dependent phosphoglycerate mutase: O6P43_024700, O6P43_033801.
Step 9: 2-Phospho-D-glycerate <=> Phosphoenolpyruvate. 2-Phospho-D-glycerate <=> Phosphoenolpyruvate + H2O (R00658, EC 4.2.1.11). Catalysed by enolase 1/2/3: O6P43_009514, O6P43_002281, O6P43_013967, O6P43_005478, O6P43_005879, O6P43_022971.
Step 10: Phosphoenolpyruvate => Pyruvate. ATP + Pyruvate <=> ADP + Phosphoenolpyruvate (R00200, EC 2.7.1.40). Catalysed by pyruvate kinase: O6P43_033991, O6P43_008129, O6P43_024462, O6P43_009502, O6P43_026206, O6P43_009832, O6P43_009892, O6P43_003300, O6P43_003854, O6P43_004230, O6P43_031155, O6P43_004950, O6P43_021506, O6P43_015028, O6P43_022047, O6P43_005869, O6P43_006149.

Reaction sequence 2:
Step 1: Oxaloacetate => Phosphoenolpyruvate. ATP + Oxaloacetate <=> ADP + Phosphoenolpyruvate + CO2 (R00341, EC 4.1.1.49). Catalysed by phosphoenolpyruvate carboxykinase (ATP): O6P43_025170, O6P43_019525.
Step 2: Phosphoenolpyruvate <=> 2-Phospho-D-glycerate. Reaction R00658 (O6P43_009514, O6P43_002281, O6P43_013967, O6P43_005478, O6P43_005879, O6P43_022971), as in step 9 of reaction sequence 1.
Step 3: 2-Phospho-D-glycerate <=> 3-Phospho-D-glycerate. Reaction R01518 (O6P43_019674, O6P43_030447, O6P43_015278, O6P43_001699, O6P43_030203, O6P43_024700, O6P43_033801), as in step 8 of reaction sequence 1.
Step 4: 3-Phospho-D-glycerate <=> 3-Phospho-D-glyceroyl phosphate. Reaction R01512 (O6P43_001233, O6P43_001234, O6P43_010267, O6P43_029384), as in step 7 of reaction sequence 1.
Step 5: 3-Phospho-D-glyceroyl phosphate <=> D-Glyceraldehyde 3-phosphate. Reaction R01061 (O6P43_023891, O6P43_008845, O6P43_001239, O6P43_029389, O6P43_030561, O6P43_030757, O6P43_004769, O6P43_022584), as in step 6 of reaction sequence 1.
Step 6: D-Glyceraldehyde 3-phosphate <=> Glycerone phosphate. Reaction R01015 (O6P43_009328, O6P43_028228, O6P43_028229, O6P43_011499, O6P43_005670), as in step 5 of reaction sequence 1.
Step 7: Glycerone phosphate + D-Glyceraldehyde 3-phosphate <=> D-Fructose 1,6-bisphosphate. Reaction R01068 (O6P43_025814, O6P43_009524, O6P43_009525, O6P43_000432, O6P43_002040, O6P43_011539, O6P43_013498, O6P43_021351, O6P43_005890, O6P43_032675), as in step 4 of reaction sequence 1.
Step 8: D-Fructose 1,6-bisphosphate => D-Fructose 6-phosphate. D-Fructose 1,6-bisphosphate + H2O <=> D-Fructose 6-phosphate + Orthophosphate (R00762, EC 3.1.3.11). Catalysed by fructose-1,6-bisphosphatase I: O6P43_016678, O6P43_016679, O6P43_008106, O6P43_012434, O6P43_004194.

Reaction sequence 3:
Step 1: Pyruvate + Thiamin diphosphate => 2-(alpha-Hydroxyethyl)thiamine diphosphate. Pyruvate + Thiamin diphosphate <=> 2-(alpha-Hydroxyethyl)thiamine diphosphate + CO2 (R00014, EC 1.2.4.1, 4.1.1.1). Catalysed by pyruvate dehydrogenase E1 component subunit alpha: O6P43_025364, O6P43_027435, O6P43_018521, O6P43_033097; pyruvate dehydrogenase E1 component subunit beta: O6P43_023806, O6P43_001630, O6P43_012984; pyruvate decarboxylase: O6P43_016578, O6P43_026252, O6P43_012404, O6P43_031168, O6P43_014071, O6P43_031642, O6P43_031911.
Step 2: 2-(alpha-Hydroxyethyl)thiamine diphosphate + Enzyme N6-(lipoyl)lysine <=> [Dihydrolipoyllysine-residue acetyltransferase] S-acetyldihydrolipoyllysine + Thiamin diphosphate (R03270, EC 1.2.4.1). Catalysed by pyruvate dehydrogenase E1 component subunit alpha: O6P43_025364, O6P43_027435, O6P43_018521, O6P43_033097; pyruvate dehydrogenase E1 component subunit beta: O6P43_023806, O6P43_001630, O6P43_012984.
Step 3: [Dihydrolipoyllysine-residue acetyltransferase] S-acetyldihydrolipoyllysine <=> Acetyl-CoA + Enzyme N6-(dihydrolipoyl)lysine. Acetyl-CoA + Enzyme N6-(dihydrolipoyl)lysine <=> CoA + [Dihydrolipoyllysine-residue acetyltransferase] S-acetyldihydrolipoyllysine (R02569, EC 2.3.1.12). Catalysed by pyruvate dehydrogenase E2 component (dihydrolipoyllysine-residue acetyltransferase): O6P43_008012, O6P43_025698, O6P43_004097, O6P43_021089, O6P43_004952, O6P43_014800, O6P43_032762.
* Alternative to steps 1-3: Pyruvate => Acetyl-CoA. Pyruvate + CoA + NAD+ <=> Acetyl-CoA + CO2 + NADH + H+ (R00209, EC 1.2.1.104). Catalysed by pyruvate dehydrogenase E1 component subunit alpha: O6P43_025364, O6P43_027435, O6P43_018521, O6P43_033097; pyruvate dehydrogenase E1 component subunit beta: O6P43_023806, O6P43_001630, O6P43_012984; dihydrolipoyl dehydrogenase: O6P43_003631, O6P43_003717, O6P43_021830, O6P43_021907; pyruvate dehydrogenase E2 component (dihydrolipoyllysine-residue acetyltransferase): O6P43_008012, O6P43_025698, O6P43_004097, O6P43_021089, O6P43_004952, O6P43_014800, O6P43_032762.
Step 4: Enzyme N6-(dihydrolipoyl)lysine <=> Enzyme N6-(lipoyl)lysine. Enzyme N6-(dihydrolipoyl)lysine + NAD+ <=> Enzyme N6-(lipoyl)lysine + NADH + H+ (R07618, EC 1.8.1.4). Catalysed by dihydrolipoyl dehydrogenase: O6P43_003631, O6P43_003717, O6P43_021830, O6P43_021907.

Further reactions:
* alpha-D-Glucose <=> beta-D-Glucose (R01602, EC 5.1.3.3). Catalysed by aldose 1-epimerase: O6P43_008473, O6P43_009063, O6P43_004507, O6P43_005195, O6P43_022818.
* beta-D-Glucose => beta-D-Glucose 6-phosphate. ATP + beta-D-Glucose <=> ADP + beta-D-Glucose 6-phosphate (R01600, EC 2.7.1.1). Catalysed by hexokinase: O6P43_033962, O6P43_007861, O6P43_018221, O6P43_027709, O6P43_018678, O6P43_020254, O6P43_003961.
* alpha-D-Glucose 6-phosphate <=> beta-D-Glucose 6-phosphate (R02739, EC 5.1.3.15, 5.3.1.9). Catalysed by glucose-6-phosphate 1-epimerase: O6P43_034309, O6P43_017730, O6P43_008895, O6P43_027335, O6P43_027977, O6P43_002832, O6P43_022340, O6P43_033691; glucose-6-phosphate isomerase: O6P43_018824, O6P43_015372.
* alpha-D-Glucose 6-phosphate <=> beta-D-Fructose 6-phosphate (R02740, EC 5.3.1.9). Catalysed by glucose-6-phosphate isomerase: O6P43_018824, O6P43_015372.
* D-Fructose 6-phosphate <=> D-Fructose 1,6-bisphosphate. Diphosphate + D-Fructose 6-phosphate <=> Orthophosphate + D-Fructose 1,6-bisphosphate (R00764, EC 2.7.1.90). Catalysed by diphosphate-dependent phosphofructokinase: O6P43_016405, O6P43_018804, O6P43_011965, O6P43_031291, O6P43_014562.
* D-Glyceraldehyde 3-phosphate => 3-Phospho-D-glycerate. D-Glyceraldehyde 3-phosphate + NADP+ + H2O <=> 3-Phospho-D-glycerate + NADPH + H+ (R01058, EC 1.2.1.9). Catalysed by glyceraldehyde-3-phosphate dehydrogenase (NADP+): O6P43_003000, O6P43_022177.
* 2,3-Bisphospho-D-glycerate => 2-Phospho-D-glycerate. 2,3-Bisphospho-D-glycerate + H2O <=> 2-Phospho-D-glycerate + Orthophosphate (R09532, EC 3.1.3.80). Catalysed by multiple inositol-polyphosphate phosphatase / 2,3-bisphosphoglycerate 3-phosphatase: O6P43_020161, O6P43_013813.
* Pyruvate <=> Phosphoenolpyruvate. ATP + Pyruvate + Orthophosphate <=> AMP + Phosphoenolpyruvate + Diphosphate (R00206, EC 2.7.9.1). Catalysed by pyruvate, orthophosphate dikinase: O6P43_021668.
* Acetate => Acetyl-CoA. ATP + Acetate + CoA <=> AMP + Diphosphate + Acetyl-CoA (R00235, EC 6.2.1.1). Catalysed by acetyl-CoA synthetase: O6P43_009789, O6P43_006129; acetate/butyrate---CoA ligase: O6P43_003628, O6P43_021825.
* 2-(alpha-Hydroxyethyl)thiamine diphosphate => Acetaldehyde. Acetaldehyde + Thiamin diphosphate <=> 2-(alpha-Hydroxyethyl)thiamine diphosphate (R00755, EC 4.1.1.1). Catalysed by pyruvate decarboxylase: O6P43_016578, O6P43_026252, O6P43_012404, O6P43_031168, O6P43_014071, O6P43_031642, O6P43_031911.
* Acetaldehyde <=> Acetate. Acetaldehyde + NAD+ + H2O <=> Acetate + NADH + H+ (R00710, EC 1.2.1.3). Catalysed by aldehyde dehydrogenase (NAD+): O6P43_024824, O6P43_025314, O6P43_000109, O6P43_000141, O6P43_028151, O6P43_019770, O6P43_030247, O6P43_030889, O6P43_015161, O6P43_033147; aldehyde dehydrogenase family 7 member A1: O6P43_002655, O6P43_022502.
* (S)-Lactate <=> Pyruvate. (S)-Lactate + NAD+ <=> Pyruvate + NADH + H+ (R00703, EC 1.1.1.27). Catalysed by L-lactate dehydrogenase: O6P43_024327.
* Ethanol <=> Acetaldehyde. Ethanol + NADP+ <=> Acetaldehyde + NADPH + H+ (R00746, EC 1.1.1.2). Catalysed by alcohol dehydrogenase (NADP+): O6P43_026471, O6P43_026472, O6P43_026473, O6P43_026474.
* Ethanol <=> Acetaldehyde. Ethanol + NAD+ <=> Acetaldehyde + NADH + H+ (R00754, EC 1.1.1.1). Catalysed by alcohol dehydrogenase: O6P43_024102, O6P43_005407; S-(hydroxymethyl)glutathione dehydrogenase / alcohol dehydrogenase: O6P43_010437, O6P43_001731, O6P43_001732, O6P43_018745, O6P43_019619, O6P43_030198, O6P43_006827; alcohol dehydrogenase class-P: O6P43_016812, O6P43_019842, O6P43_015076, O6P43_023365.
* D-Glucose 1-phosphate <=> alpha-D-Glucose 6-phosphate (R00959, EC 5.4.2.2). Catalysed by phosphoglucomutase: O6P43_008291, O6P43_025881, O6P43_032529, O6P43_032534.

Name of this pathway: Glycolysis / Gluconeogenesis - Quillaja saponaria (soapbark tree)
KEGG pathway qsa00010
Class: Metabolism > Carbohydrate metabolism

Glycolysis is the process of converting glucose into pyruvate and generating small amounts of ATP (energy) and NADH (reducing power). It is a central pathway that produces important precursor metabolites: six-carbon compounds of glucose-6P and fructose-6P and three-carbon compounds of glycerone-P, glyceraldehyde-3P, glycerate-3P, phosphoenolpyruvate, and pyruvate. Acetyl-CoA, another important precursor metabolite, is produced by oxidative decarboxylation of pyruvate. When the enzyme genes of this pathway are examined in completely sequenced genomes, the reaction steps of three-carbon compounds from glycerone-P to pyruvate form a conserved core module, which is found in almost all organisms and which sometimes contains operon structures in bacterial genomes. Gluconeogenesis is a synthesis pathway of glucose from noncarbohydrate precursors. It is essentially a reversal of glycolysis with minor variations of alternative paths.

Modules complete in this genome:
* Glycolysis, core module involving three-carbon compounds (M00002)
* Gluconeogenesis, oxaloacetate => fructose-6P (M00003)
* Glycolysis (Embden-Meyerhof pathway), glucose => pyruvate (M00001)
* Pyruvate oxidation, pyruvate => acetyl-CoA (M00307)
